Glycerolipid metabolism - Mustela lutreola (European mink)
KEGG pathway mlk00561
Organism: Mustela lutreola (European mink) (Eukaryotes > Animals > Mammals > Carnivora)
The steps and any description are KEGG's general ones. This genome's genes are matched to them by orthology.
Class: Metabolism > Lipid metabolism

Triacylglycerol biosynthesis (module M00089, complete in this genome):
Step 1: sn-Glycerol 3-phosphate => 1-Acyl-sn-glycerol 3-phosphate. sn-Glycerol 3-phosphate + Acyl-CoA <=> 1-Acyl-sn-glycerol 3-phosphate + CoA (R00851, EC 2.3.1.15). Catalysed by glycerol-3-phosphate O-acyltransferase 1/2: GPAT2 (131840463), GPAM (131830690); glycerol-3-phosphate O-acyltransferase 3/4: GPAT4 (131820372), GPAT3 (131813575).
Step 2: 1-Acyl-sn-glycerol 3-phosphate => Phosphatidate. Phosphatidate + CoA <=> 1-Acyl-sn-glycerol 3-phosphate + Acyl-CoA (R02241, EC 2.3.1.51). Catalysed by lysophosphatidate acyltransferase: AGPAT1 (131834313), AGPAT2 (131812277); lysocardiolipin and lysophospholipid acyltransferase: LCLAT1 (131840571); lysophospholipid acyltransferase 1/2: MBOAT1 (131834796), MBOAT2 (131807408); lysophosphatidic acid acyltransferase / lysophosphatidylinositol acyltransferase: AGPAT3 (131825438), AGPAT4 (131833392); lysophosphatidiate acyltransferase: AGPAT5 (131820373).
Step 3: Phosphatidate => 1,2-Diacyl-sn-glycerol. Phosphatidate + H2O <=> 1,2-Diacyl-sn-glycerol + Orthophosphate (R02239, EC 3.1.3.4). Catalysed by phospholipid phosphatase: PLPP2 (131823140), PLPP3 (131808871), PLPP1 (131832236); phosphatidate phosphatase LPIN: LPIN2 (131811833), LPIN1 (131807361), LPIN3 (131807622); diacylglycerol diphosphate phosphatase / phosphatidate phosphatase: PLPP5 (131820409), PLPP4 (131830614).
Step 4: 1,2-Diacyl-sn-glycerol => Triacylglycerol. Triacylglycerol + CoA <=> 1,2-Diacyl-sn-glycerol + Acyl-CoA (R02251, EC 2.3.1.20). Catalysed by diacylglycerol O-acyltransferase 1: DGAT1 (131826344); diacylglycerol O-acyltransferase 2: DGAT2 (131840540); 2-acylglycerol O-acyltransferase 3: MOGAT3 (131819921).

Acylglycerol degradation (module M00098, complete in this genome):
Step 1: Triacylglycerol => 1,2-Diacyl-sn-glycerol. Triacylglycerol + H2O <=> 1,2-Diacyl-sn-glycerol + Fatty acid (R02250, EC 3.1.1.3). Catalysed by bile salt-stimulated lipase: CEL (131812524); patatin-like phospholipase domain-containing protein 3: PNPLA3 (131839593); pancreatic triacylglycerol lipase: 131830652; pancreatic lipase-related protein 1: PNLIPRP1 (131830266); pancreatic lipase-related protein 2: 131830651; pancreatic lipase-related protein 3: PNLIPRP3 (131830047); gastric triacylglycerol lipase: 131828984, 131830061; patatin-like phospholipase domain-containing protein 2: PNPLA2 (131817974); hepatic triacylglycerol lipase: LIPC (131835863); endothelial lipase: LIPG (131811395).
Step 2: 1,2-Diacyl-sn-glycerol => 1-Acylglycerol. 1,2-Diacyl-sn-glycerol + H2O <=> 1-Acylglycerol + Fatty acid (R02687, EC 3.1.1.3). Catalysed by bile salt-stimulated lipase: CEL; patatin-like phospholipase domain-containing protein 3: PNPLA3; pancreatic triacylglycerol lipase: 131830652; pancreatic lipase-related protein 1: PNLIPRP1; pancreatic lipase-related protein 2: 131830651; pancreatic lipase-related protein 3: PNLIPRP3; gastric triacylglycerol lipase: 131828984, 131830061; patatin-like phospholipase domain-containing protein 2: PNPLA2; hepatic triacylglycerol lipase: LIPC; endothelial lipase: LIPG.
Step 3: 1-Acylglycerol => Glycerol. 1-Acylglycerol + H2O <=> Glycerol + Fatty acid (R01351, EC 3.1.1.23). Catalysed by acylglycerol lipase: MGLL (131824304); abhydrolase domain-containing protein 16A: ABHD16A (131834354).

Further reactions:
* Glycerol => sn-Glycerol 3-phosphate. ATP + Glycerol <=> ADP + sn-Glycerol 3-phosphate (R00847, EC 2.7.1.30). Catalysed by glycerol kinase: 131838212, GK2 (131818918), GK (131821149).
* 1-Acylglycerol => 1-Acyl-sn-glycerol 3-phosphate. ATP + 1-Acylglycerol <=> ADP + 1-Acyl-sn-glycerol 3-phosphate (R02757, EC 2.7.1.94). Catalysed by acylglycerol kinase: AGK (131829856).
* 1-Acylglycerol => 1,2-Diacyl-sn-glycerol. Acyl-CoA + 1-Acylglycerol <=> CoA + 1,2-Diacyl-sn-glycerol (R03755, EC 2.3.1.22). Catalysed by 2-acylglycerol O-acyltransferase 3: MOGAT3; 2-acylglycerol O-acyltransferase 2: MOGAT2 (131840544); 2-acylglycerol O-acyltransferase 1: MOGAT1 (131827396).
* 1,2-Diacyl-sn-glycerol => Phosphatidate. ATP + 1,2-Diacyl-sn-glycerol <=> ADP + Phosphatidate (R02240, EC 2.7.1.107). Catalysed by diacylglycerol kinase (ATP): DGKA (131838618), DGKQ (131827287), DGKD (131827317), DGKZ (131811918), DGKH (131814025), DGKK (131821617), DGKB (131829451), DGKI (131829814), DGKE (131815957), DGKG (131824762).
* Digalactosyl-diacylglycerol => 1,2-Diacyl-3-beta-D-galactosyl-sn-glycerol. Digalactosyl-diacylglycerol + H2O <=> 1,2-Diacyl-3-beta-D-galactosyl-sn-glycerol + D-Galactose (R04470, EC 3.2.1.22). Catalysed by alpha-galactosidase: GLA (131821549).
* Triacylglycerol => Fatty acid + 1,2-Diacyl-sn-glycerol. Glycerol + Fatty acid <=> Triacylglycerol (R01350, EC 3.1.1.34). Catalysed by lipoprotein lipase: LPL (131834356).
* 1-Acylglycerol => 1,2-Diacyl-sn-glycerol. 2,3-Dehydroacyl-CoA + 1-Acylglycerol <=> CoA + 1,2-Diacyl-sn-glycerol (R03756, EC 2.3.1.22). Catalysed by 2-acylglycerol O-acyltransferase 3: MOGAT3; 2-acylglycerol O-acyltransferase 2: MOGAT2; 2-acylglycerol O-acyltransferase 1: MOGAT1.
* Glycerone => Glycerone phosphate. ATP + Glycerone <=> ADP + Glycerone phosphate (R01011, EC 2.7.1.29). Catalysed by triose/dihydroxyacetone kinase / FAD-AMP lyase (cyclizing): TKFC (131813505).
* Glycerol <=> D-Glyceraldehyde. Glycerol + NAD+ <=> D-Glyceraldehyde + NADH + H+ (R01036, EC 1.1.1.21). Catalysed by aldehyde reductase: AKR1B1 (131829789).
* D-Glyceraldehyde <=> D-Glycerate. D-Glyceraldehyde + NAD+ + H2O <=> D-Glycerate + NADH + H+ (R01752, EC 1.2.1.3). Catalysed by aldehyde dehydrogenase (NAD+): ALDH16A1 (131818934), ALDH2 (131811581), ALDH1B1 (131812893), ALDH3A2 (131815795); aldehyde dehydrogenase family 9 member A1: ALDH9A1 (131815098); aldehyde dehydrogenase family 7 member A1: ALDH7A1 (131832544).
* D-Glycerate => 2-Phospho-D-glycerate. D-Glycerate + ATP <=> 2-Phospho-D-glycerate + ADP (R08572, EC 2.7.1.165). Catalysed by glycerate 2-kinase: GLYCTK (131824001).
* Glycerol <=> D-Glyceraldehyde. Glycerol + NADP+ <=> D-Glyceraldehyde + NADPH + H+ (R01041, EC 1.1.1.2, 1.1.1.21). Catalysed by alcohol dehydrogenase (NADP+): AKR1A1 (131809713); aldehyde reductase: AKR1B1.

Compounds on the reference map, across all species:
UDP-glucose; Acyl-CoA; sn-Glycerol 3-phosphate; D-Glucose 1-phosphate; Glycerone phosphate; Glycerol; Fatty acid; Acyl-[acyl-carrier protein]; Glycerone; 3-Phospho-D-glycerate; D-Glycerate; Phosphatidate; Triacylglycerol; D-Glyceraldehyde; 2-Phospho-D-glycerate; 1,2-Diacyl-sn-glycerol; 1-Acyl-sn-glycerol 3-phosphate; 3-Hydroxypropanal; 1-Acylglycerol; Acyl phosphate; Propane-1,3-diol; 1,2-Diacyl-3-beta-D-galactosyl-sn-glycerol; 3-D-Glucosyl-1,2-diacylglycerol; 2-Acyl-3-O-(beta-D-galactosyl)-sn-glycerol; 1,2-Diacyl-3-[3-(alpha-D-N-acetylneuraminyl)-beta-D-galactosyl]-sn-glycerol; 3-beta-D-Galactosyl-sn-glycerol; Digalactosyl-diacylglycerol; Acyl1-monogalactosyl-diacylglycerol; Diglucosyldiacylglycerol; Glycerophosphoglycoglycerolipid; Lipoteichoic acid; 1,2-Diacyl-3-alpha-D-glucosyl-sn-glycerol; alpha-Kojibiosyldiacylglycerol; UDP-6-sulfoquinovose; Sulfoquinovosyldiacylglycerol; Glycerophosphoglycoglycerolipid; Lipoteichoic acid; 1,2-Diacyl-3-O-[beta-D-galactosyl-(1->6)-beta-D-galactosyl]-sn-glycerol

Modules complete in this genome:
* Acylglycerol degradation (M00098)
* Triacylglycerol biosynthesis (M00089)

Related pathways:
* Glycolysis / Gluconeogenesis; Fatty acid degradation; Glycerophospholipid metabolism
